Cellulose degradation in Coprinopsis marcescibilis

Class: Glycan metabolism. Proteins placed by automatic annotation (unreviewed entries).

Other members. Genes: FA15DRAFT_600311 (A0A5C3KIM2), FA15DRAFT_615833 (A0A5C3L076)
